A KEGG organism pathway
Organism: Puntigrus tetrazona (Sumatra barb) (Eukaryotes > Animals > Fishes > Cypriniformes)
Derived from the reference map by orthology, which does not show that the pathway is active here.

Reactions:
- Ammonia => Carbamoyl phosphate. 2 ATP + Ammonia + CO2 + H2O <=> 2 ADP + Orthophosphate + Carbamoyl phosphate (R00149, EC 6.3.4.16). Catalysed by carbamoyl-phosphate synthase (ammonia): cps1 (122351718).
- Ammonia => L-Glutamine. ATP + L-Glutamate + Ammonia <=> ADP + Orthophosphate + L-Glutamine (R00253, EC 6.3.1.2). Catalysed by glutamine synthetase: glula (122324425), 122326669, glulb (122347213).
- L-Glutamate <=> Ammonia. L-Glutamate + NAD+ + H2O <=> 2-Oxoglutarate + Ammonia + NADH + H+ (R00243, EC 1.4.1.3). Catalysed by glutamate dehydrogenase (NAD(P)+): glud1b (122355381), glud1a (122356135).
- L-Glutamate <=> Ammonia. L-Glutamate + NADP+ + H2O <=> 2-Oxoglutarate + Ammonia + NADPH + H+ (R00248, EC 1.4.1.3). Catalysed by glutamate dehydrogenase (NAD(P)+): glud1b, glud1a.
- CO2 => HCO3-. HCO3- + H+ <=> CO2 + H2O (R10092, EC 4.2.1.1). Catalysed by carbonic anhydrase: ca6 (122329096), ca12 (122330350), ca5a (122330465), ca7 (122348279), ca9 (122352776), car15 (122353223), ca8 (122356516), 122359360, ca14 (122361038); carbonic anhydrase 2: 122323969, ca2 (122330109); carbonic anhydrase 4: ca4c (122326116), ca4a (122344711), ca4b (122359048).

Name of this pathway: Nitrogen metabolism - Puntigrus tetrazona (Sumatra barb)
KEGG pathway ptet00910
Class: Metabolism > Energy metabolism
